Isoprenoid biosynthesis in Methanopyrus kandleri AV19

Genome GCF_000007185.1 (Euryarchaeota); 6 of 18 orthologous groups present.

- GldA, Glycerol dehydrogenase (COG0371; EC 1.1.1.6): MK_RS06565 (WP_011019598.1, 353 aa)
  glycerol + NAD(+) = dihydroxyacetone + NADH + H(+)
- PksG, 3-hydroxy-3-methylglutaryl CoA synthase (COG3425; EC 2.3.3.10): MK_RS07380 (WP_011019747.1, 350 aa)
  acetoacetyl-CoA + acetyl-CoA + H2O = (3S)-3-hydroxy-3-methylglutaryl-CoA + CoA + H(+)
- HMG1, Hydroxymethylglutaryl-CoA reductase (COG1257; EC 1.1.1.34): MK_RS01900 (WP_011018725.1, 410 aa)
  (R)-mevalonate + 2 NADP(+) + CoA = (3S)-3-hydroxy-3-methylglutaryl-CoA + 2 NADPH + 2 H(+)
- ERG12, Mevalonate kinase (COG1577; EC 2.7.1.36): MK_RS05250 (WP_011019361.1, 328 aa)
  (R)-mevalonate + ATP = (R)-5-phosphomevalonate + ADP + H(+)
- LldD, Isopentenyl-diphosphate delta-isomerase (COG1304; EC 5.3.3.2): MK_RS04130 (WP_011019145.1, 374 aa)
  isopentenyl diphosphate = dimethylallyl diphosphate
- IspA, Geranylgeranyl pyrophosphate synthase (COG0142; EC 2.5.1.10): MK_RS04120 (WP_011019143.1, 324 aa)
  isopentenyl diphosphate + (2E)-geranyl diphosphate = (2E,6E)-farnesyl diphosphate + diphosphate
Not found in this genome: GlpA (COG0578), GpsA (COG0240), DAK1 (COG2376), ERG8 (COG3890), MVD1 (COG3407), Idi (COG1443), Dxr (COG0743), IspD (COG1211), IspE (COG1947), IspF (COG0245), IspG (COG0821), IspH (COG0761)
